L-asparagine biosynthesis in Nyctereutes procyonoides

Class: Amino-acid biosynthesis. Proteins placed by automatic annotation (unreviewed entries).

Sub-pathway: L-asparagine from L-aspartate (L-Gln route)
Step 1 of 1: asparagine synthase (glutamine-hydrolyzing) (EC 6.3.5.4). Genes: NYPRO_LOCUS23239 (A0A811ZP34)
  L-aspartate + L-glutamine + ATP + H2O = L-asparagine + L-glutamate + AMP + diphosphate + H(+) [RHEA:12228]
